superpathway of fermentation (Chlamydomonas reinhardtii) in Fistulifera solaris
Subsystem of 16bestgem Fistulifera solaris, a genome-scale metabolic model of Fistulifera solaris. It holds 4 reactions and 35 genes.

1. acetaldehyde dehydrogenase / alcohol dehydrogenase (ALCOHOL-DEHYDROG-RXN)
   ethanol + NAD+ <-> acetaldehyde + NADH + H+  (cytosol)
   Genes: (FisN_9Lh078 and FisN_9Hh078) or (FisN_3Lh142 and FisN_3Hh142 and FisN_23Lh030 and FisN_23Hh030) or (FisN_4Lh529 and FisN_4Hh529) or (FisN_17Hh242 and FisN_17Lh242) or (FisN_21Hh044 and FisN_21Lh044) or (FisN_20Lh164 and FisN_20Hh164) or (FisN_4Lu513 and FisN_UnNu018) or (FisN_2Lh213 and FisN_2Hh213)

2. D-lactate dehydrogenase (DLACTDEHYDROGNAD-RXN)
   (R)-lactate + NAD+ <-> pyruvate + NADH + H+  (cytosol)
   Genes: (FisN_7Hu022 and FisN_7Lh026 and FisN_7Hh026) or (FisN_4Lh326 and FisN_4Hh326) or (FisN_16Lh206 and FisN_16Hh206) or (FisN_12Lh081 and FisN_12Hh081) or (FisN_14Hh192 and FisN_14Lh192)

3. formate C-acetyltransferase (PYRUVFORMLY-RXN)
   acetyl-CoA + formate <-> pyruvate + coenzyme A  (cytosol)
   Genes: FisN_27Hh076 and FisN_27Lh076

4. phosphate acetyltransferase (PHOSACETYLTRANS-RXN)
   phosphate + acetyl-CoA <-> acetyl phosphate + coenzyme A  (cytosol)
   Genes: (FisN_1Hh633 and FisN_19Hh247 and FisN_1Lh633 and FisN_19Lh247) or (FisN_1Hh633 and FisN_1Lh633)

Genes: FisN_9Lh078, FisN_9Hh078, FisN_3Lh142, FisN_3Hh142, FisN_23Lh030, FisN_23Hh030, FisN_4Lh529, FisN_4Hh529, FisN_17Hh242, FisN_17Lh242, FisN_21Hh044, FisN_21Lh044, FisN_20Lh164, FisN_20Hh164, FisN_4Lu513, FisN_UnNu018, FisN_2Lh213, FisN_2Hh213, FisN_7Hu022, FisN_7Lh026, FisN_7Hh026, FisN_4Lh326, FisN_4Hh326, FisN_16Lh206, FisN_16Hh206, FisN_12Lh081, FisN_12Hh081, FisN_14Hh192, FisN_14Lh192, FisN_1Hh633, FisN_19Hh247, FisN_1Lh633, FisN_19Lh247, FisN_27Hh076, FisN_27Lh076